Naphthalene degradation - Chlorobaculum parvum
KEGG pathway cpc00626
Organism: Chlorobaculum parvum (Prokaryotes > Bacteria > Chlorobiota > Chlorobaculum)
Projected from a reference pathway through KEGG orthologs, so not all of it need apply to this organism.
Class: Metabolism > Xenobiotics biodegradation and metabolism

## Reactions
* 1-Hydroxymethylnaphthalene => 1-Naphthaldehyde. 1-Hydroxymethylnaphthalene + NAD+ <=> 1-Naphthaldehyde + NADH + H+ (R06917, EC 1.1.1.1). Catalysed by alcohol dehydrogenase, propanol-preferring: Cpar_1277.
* (2-Naphthyl)methanol => 2-Naphthaldehyde. (2-Naphthyl)methanol + NAD+ <=> 2-Naphthaldehyde + NADH + H+ (R06927, EC 1.1.1.1). Catalysed by alcohol dehydrogenase, propanol-preferring: Cpar_1277.
